A KEGG organism pathway
Organism: Pongo pygmaeus (Bornean orangutan) (Eukaryotes > Animals > Mammals > Primates)
The steps and any description are KEGG's general ones. This genome's genes are matched to them by orthology.

## Interactions and regulation (reference wiring, genes placed by orthology)
  CASP3 activates XKR9 group (XKR9, XKR7, XKR6, XKR4).
  CASP3 inhibits ATP8A2 group (ATP8A2, ATP8A1, ATP11A, ATP11C, ATP11B).
  XKR9 group binds BSG.
  XKR9 group changes state to Phosphatidylserine.
  Phosphatidylserine binds MFGE8, GAS6, PROS1, ADGRB1, TIMD4/HAVCR2, AGER and STAB1/STAB2.
  MFGE8 binds ITGAV.
  ITGAV binds ITGB3/ITGB5.
  ITGB3/ITGB5 binds PTK2.
  PTK2 phosphorylates BCAR1.
  BCAR1 binds CRK/CRKL.
  CRK/CRKL activates DOCK1 by binding.
  DOCK1 activates RAC1/129024652 [RAC1].
  RAC1/129024652 [RAC1] activates ABCA1.
  GAS6 binds MERTK, AXL and TYRO3.
  MERTK indirectly activates MAPK3/MAPK1.
  MAPK3/MAPK1 indirectly induces expression of PTGS2 and ATP2A2/ATP2A1/ATP2A3.
  PTGS2 indirectly activates Prostaglandin E2.
  Prostaglandin E2 activates PTGER2/PTGER4.
  PTGER2/PTGER4 indirectly activates CREB1.
  CREB1 induces expression of TGFB1.
  ATP2A2/ATP2A1/ATP2A3 indirectly inhibits CAMK2G group (CAMK2G, CAMK2D, CAMK2A, CAMK2B).
  CAMK2G group phosphorylates MAPK12 group (MAPK12, MAPK11, MAPK14, MAPK13).
  MAPK12 group phosphorylates MAPKAPK2.
  MAPKAPK2 changes state to ALOX5 (phosphorylation).
  AXL binds ELMO1.
  ELMO1 binds DOCK1.
  TYRO3 binds ELMO1.
  PROS1 binds MERTK and TYRO3.
  ADGRB1 binds ELMO1.
  TIMD4/HAVCR2 activates RAC1/129024652 [RAC1].
  AGER binds RAC1/129024652 [RAC1].
  STAB1/STAB2 binds GULP1.
  GULP1 activates RAC1/129024652 [RAC1].
  ATP8A2 group binds CDC50B/CDC50A/129033869 [TMEM30].
  ATP8A2 group changes state to Phosphatidylserine.
  ATP binds P2RY2/P2RY6/P2RY12.
  UTP binds P2RY2/P2RY6/P2RY12.
  Sphingosine 1-phosphate binds S1PR1.
  S1PR1 activates NFATC2 group (NFATC2, NFATC1, NFATC3, NFATC4).
  NFATC2 group induces expression of HIF1A/ARNT.
  HIF1A/ARNT induces expression of EPO.
  EPO binds EPOR.
  EPOR activates JAK2.
  JAK2 phosphorylates MAPK3/MAPK1.
  MAPK3/MAPK1 activates CEBPB.
  CEBPB induces expression of PPARG.
  PPARG binds RXRA.
  PPARG induces expression of MERTK, GAS6, MFGE8 and CD36.
  CX3CL1 binds CX3CR1.
  CX3CR1 indirectly induces expression of MERTK.
  THBS1 binds CD36.
  CD36 indirectly activates MAP2K1/MAP2K2.
  MAP2K1/MAP2K2 phosphorylates MAPK3/MAPK1.
  ANO6 group (ANO6, ANO3, ANO4, ANO5, ANO7, ANO9) changes state to Phosphatidylserine.
  CALR binds LRP1 and C1QA/C1QB/C1QC.
  C1QA/C1QB/C1QC binds LRP1 and SCARF1.
  LRP1 binds GULP1.
  SCARF1 binds GULP1.
  CD47 binds SIRPG group (SIRPG, 129021593 [SIRPA_B1_G], 129021974 [SIRPA_B1_G], 129022062 [SIRPA_B1_G], 129023523 [SIRPA_B1_G]).
  SIRPG group activates PTPN6, PTPN11/129033816 [PTPN11], SIGLEC10 and PECAM1.
  SIGLEC10 activates PTPN6 and PTPN11/129033816 [PTPN11].
  PECAM1 activates PTPN6.
  CD24 binds SIGLEC10.
  PECAM1 binds PECAM1.
  ADAM17/ADAM10/ADAM9 inhibits MERTK.
  MEGF11/MEGF10 binds C1QA/C1QB/C1QC and GULP1.
  RAB5A group (RAB5A, RAB5B, RAB5C, 129040898 [RAB5A]) binds TGFBRAP1 group (TGFBRAP1, VPS8, VPS11, VPS16, VPS18, VPS33A).
  S-Adenosyl-L-methionine activates DNMT3A.
  DNMT3A indirectly inhibits DUSP5 group (DUSP5, DUSP8, DUSP16, DUSP2, DUSP7, DUSP4).
  DUSP5 group inhibits MAPK3/MAPK1.
  NAD+ activates SIRT1.
  SIRT1 activates PBX1.
  PBX1 induces expression of IL10.
  SLC66A1 changes state to L-Arginine.
  VPS11 group (VPS11, VPS16, VPS18, VPS33A, VPS39, VPS41) binds RAB7A/RAB7B.
  LIPA activates NR1H3/NR1H2 and PPARD/PPARG.
  NR1H3/NR1H2 induces expression of ALOX15, ABCA1 and TGFB1.
  PLA2G15 activates PPARD/PPARG.

## Genes
  UQCRFS1 (129020639): cytochrome b-c1 complex subunit Rieske, mitochondrial [K00411; EC 7.1.1.8]
  ALOX15 (129018111): (RefSeq) polyunsaturated fatty acid lipoxygenase ALOX15 [K00460; EC 1.13.11.33]
  ALOX5 (129045132): (RefSeq) polyunsaturated fatty acid 5-lipoxygenase isoform X1 [K00461; EC 1.13.11.34]
  LIPA (129045148): (RefSeq) lysosomal acid lipase/cholesteryl ester hydrolase [K01052; EC 3.1.1.13]
  129007266: caspase-1 [K01370; EC 3.4.22.36]
  129007786: caspase-1-like [K01370; EC 3.4.22.36]
  ARG2 (129012206): (RefSeq) arginase-2, mitochondrial [K01476; EC 3.5.3.1]
  ARG1 (129038353): (RefSeq) arginase-1 [K01476; EC 3.5.3.1]
  129006650: LOW QUALITY PROTEIN: antizyme inhibitor 2-like [K01581; EC 4.1.1.17]
  ODC1 (129030687): (RefSeq) ornithine decarboxylase [K01581; EC 4.1.1.17]
  CASP3 (129034663): (RefSeq) caspase-3 [K02187; EC 3.4.22.56]
  PANX1 (129007926): (RefSeq) pannexin-1 [K03443]
  PROS1 (129032404): protein S [K03908]
  C1QA (129016963): complement C1q subcomponent subunit A [K03986]
  C1QB (129016835): complement C1q subcomponent subunit B [K03987]
  C1QC (129037303): complement C1q subcomponent subunit C [K03988]
  CX3CR1 (129033311): CX3C chemokine receptor 1 [K04192]
  PTGER2 (129012709): prostaglandin E2 receptor EP2 subtype [K04259]
  PTGER4 (129037471): prostaglandin E2 receptor EP4 subtype isoform X3 [K04261]
  P2RY2 (129008538): P2Y purinoceptor 2 [K04269]
  P2RY6 (129008539): P2Y purinoceptor 6 isoform X1 [K04272]
  S1PR1 (129012533): sphingosine 1-phosphate receptor 1 [K04288]
  P2RY12 (129032672): P2Y purinoceptor 12 [K04298]
  MAP2K1 (129014430): (RefSeq) dual specificity mitogen-activated protein kinase kinase 1 [K04368; EC 2.7.12.2]
  MAP2K2 (129020439): (RefSeq) dual specificity mitogen-activated protein kinase kinase 2 [K04369; EC 2.7.12.2]
  MAPK3 (129015849): (RefSeq) mitogen-activated protein kinase 3 [K04371; EC 2.7.11.24]
  MAPK1 (129022833): (RefSeq) mitogen-activated protein kinase 1 [K04371; EC 2.7.11.24]
  129024652: Ras-related C3 botulinum toxin substrate 1 [K04392]
  RAC1 (129041044): Ras-related C3 botulinum toxin substrate 1 [K04392]
  CASP7 (129045277): (RefSeq) caspase-7 isoform X1 [K04397; EC 3.4.22.60]
  CRK (129018250): C-crk adapter molecule crk [K04438]
  CRKL (129022854): C-crk adapter molecule crk [K04438]
  MAPK12 (129023434): (RefSeq) mitogen-activated protein kinase 12 isoform X7 [K04441; EC 2.7.11.24]
  MAPK11 (129023436): (RefSeq) mitogen-activated protein kinase 11 isoform X1 [K04441; EC 2.7.11.24]
  MAPK14 (129038359): (RefSeq) mitogen-activated protein kinase 14 isoform X2 [K04441; EC 2.7.11.24]
  MAPK13 (129038547): (RefSeq) mitogen-activated protein kinase 13 isoform X1 [K04441; EC 2.7.11.24]
  MAPKAPK2 (129032168): (RefSeq) MAP kinase-activated protein kinase 2 [K04443; EC 2.7.11.1]
  NFATC1 (129018951): nuclear factor of activated T-cells, cytoplasmic 1 [K04446]
  JAK2 (129043691): (RefSeq) tyrosine-protein kinase JAK2 [K04447; EC 2.7.10.2]
  DUSP5 (129006332): (RefSeq) dual specificity protein phosphatase 5 [K04459; EC 3.1.3.16, 3.1.3.48]
  DUSP8 (129007729): (RefSeq) dual specificity protein phosphatase 8 [K04459; EC 3.1.3.16, 3.1.3.48]
  DUSP16 (129010039): (RefSeq) dual specificity protein phosphatase 16 [K04459; EC 3.1.3.16, 3.1.3.48]
  DUSP2 (129030721): (RefSeq) dual specificity protein phosphatase 2 [K04459; EC 3.1.3.16, 3.1.3.48]
  DUSP7 (129033849): (RefSeq) dual specificity protein phosphatase 7 [K04459; EC 3.1.3.16, 3.1.3.48]
  DUSP4 (129042701): (RefSeq) dual specificity protein phosphatase 4 [K04459; EC 3.1.3.16, 3.1.3.48]
  PPARD (129038095): peroxisome proliferator-activated receptor delta [K04504]
  CAMK2G (129006920): (RefSeq) calcium/calmodulin-dependent protein kinase type II subunit gamma isoform X1 [K04515; EC 2.7.11.17]
  CAMK2D (129035669): (RefSeq) calcium/calmodulin-dependent protein kinase type II subunit delta isoform X22 [K04515; EC 2.7.11.17]
  CAMK2A (129036724): (RefSeq) calcium/calmodulin-dependent protein kinase type II subunit alpha isoform X1 [K04515; EC 2.7.11.17]
  CAMK2B (129040335): (RefSeq) calcium/calmodulin-dependent protein kinase type II subunit beta isoform X1 [K04515; EC 2.7.11.17]
  LRP1 (129009645): low-density lipoprotein receptor-related protein 1 (alpha-2-macroglobulin receptor) [K04550]
  ADGRB1 (129042481): (RefSeq) adhesion G protein-coupled receptor B1 isoform X3 [K04596]
  SPHK1 (129016662): (RefSeq) sphingosine kinase 1 isoform X1 [K04718; EC 2.7.1.91]
  SPHK2 (129019770): (RefSeq) sphingosine kinase 2 isoform X1 [K04718; EC 2.7.1.91]
  EPOR (129020110): erythropoietin receptor [K05079]
  AXL (129021008): (RefSeq) tyrosine-protein kinase receptor UFO isoform X1 [K05115; EC 2.7.10.1]
  TYRO3 (129014413): (RefSeq) tyrosine-protein kinase receptor TYRO3 isoform X1 [K05116; EC 2.7.10.1]
  MERTK (129030347): (RefSeq) tyrosine-protein kinase Mer isoform X2 [K05117; EC 2.7.10.1]
  EPO (129041123): (RefSeq) erythropoietin [K05437]
  IL10 (129032072): (RefSeq) interleukin-10 [K05443]
  GAS6 (129011831): (RefSeq) growth arrest-specific protein 6 isoform X2 [K05464]
  CX3CL1 (129016103): (RefSeq) fractalkine isoform X1 [K05508]
  ABCA1 (129043743): (RefSeq) phospholipid-transporting ATPase ABCA1 isoform X2 [K05641]
  PTPN6 (129010364): (RefSeq) tyrosine-protein phosphatase non-receptor type 6 isoform X1 [K05697; EC 3.1.3.48]
  PTK2 (129043107): (RefSeq) focal adhesion kinase 1 isoform X1 [K05725; EC 2.7.10.2]
  BCAR1 (129015476): breast cancer anti-estrogen resistance 1 [K05726]
  ATP2A2 (129010099): (RefSeq) sarcoplasmic/endoplasmic reticulum calcium ATPase 2 isoform X1 [K05853; EC 7.2.2.10]
  ATP2A1 (129015819): (RefSeq) sarcoplasmic/endoplasmic reticulum calcium ATPase 1 isoform X1 [K05853; EC 7.2.2.10]
  ATP2A3 (129018097): (RefSeq) sarcoplasmic/endoplasmic reticulum calcium ATPase 3 isoform X1 [K05853; EC 7.2.2.10]
  CREB1 (129031993): cyclic AMP-responsive element-binding protein 1 [K05870]
  ADAM17 (129029614): (RefSeq) disintegrin and metalloproteinase domain-containing protein 17 isoform X1 [K06059; EC 3.4.24.86]
  PLA2G15 (129015665): (RefSeq) phospholipase A2 group XV isoform X1 [K06129; EC 3.1.1.5]
  CD36 (129040361): CD36 antigen [K06259]
  CD47 (129033019): CD47 antigen (Rh-related antigen, integrin-associated signal transducer) [K06266]
  CD24 (129039264): CD24 antigen [K06469]
  PECAM1 (129017964): (RefSeq) platelet endothelial cell adhesion molecule isoform X1 [K06471]
  ITGAV (129031423): integrin alpha V [K06487]
  ITGB3 (129017920): integrin beta 3 [K06493]
  BSG (129026088): basigin [K06535]
  129021593: signal-regulatory protein alpha/beta1/gamma [K06551]
  129021974: signal-regulatory protein alpha/beta1/gamma [K06551]
  129022062: signal-regulatory protein alpha/beta1/gamma [K06551]
  SIRPG (129022064): signal-regulatory protein alpha/beta1/gamma [K06551]
  129023523: signal-regulatory protein alpha/beta1/gamma [K06551]
  ITGB5 (129033028): integrin beta 5 [K06588]
  ADAM10 (129013591): (RefSeq) disintegrin and metalloproteinase domain-containing protein 10 [K06704; EC 3.4.24.81]
  SIGLEC10 (129020796): (RefSeq) sialic acid-binding Ig-like lectin 10 isoform X1 [K06749]
  ADAM9 (129042167): (RefSeq) disintegrin and metalloproteinase domain-containing protein 9 [K06834; EC 3.4.24.-]
  PTPN11 (129009931): (RefSeq) tyrosine-protein phosphatase non-receptor type 11 isoform X1 [K07293; EC 3.1.3.48]
  129033816: LOW QUALITY PROTEIN: tyrosine-protein phosphatase non-receptor type 11-like [K07293; EC 3.1.3.48]
  SLC2A1 (129040519): (RefSeq) solute carrier family 2, facilitated glucose transporter member 1 [K07299]
  RAB14 (129043925): Ras-related protein Rab-14 [K07881]
  RAB5A (129032546): Ras-related protein Rab-5A [K07887]
  129040898: Ras-related protein Rab-5A [K07887]
  RAB5B (129009304): Ras-related protein Rab-5B [K07888]
  RAB5C (129017266): Ras-related protein Rab-5C [K07889]
  RAB7A (129033507): Ras-related protein Rab-7A [K07897; EC 3.6.5.2]
  RAB7B (129014776): Ras-related protein Rab-7B [K07898]
  RAB17 (129031981): Ras-related protein Rab-17 [K07909]
  CALR (129020180): (RefSeq) calreticulin [K08057]
  SLC16A1 (129009837): (RefSeq) monocarboxylate transporter 1 [K08179]
  HIF1A (129013336): hypoxia-inducible factor 1 alpha [K08268]
  RXRA (129043751): retinoid X receptor alpha [K08524]
  PPARG (129032700): peroxisome proliferator-activated receptor gamma [K08530]
  NR1H2 (129020491): liver X receptor beta [K08535]
  NR1H3 (129008018): liver X receptor alpha [K08536]
  CPT1A (129007887): (RefSeq) carnitine O-palmitoyltransferase 1, liver isoform [K08765; EC 2.3.1.21]
  ARNT (129029730): aryl hydrocarbon receptor nuclear translocator [K09097]
  PBX1 (129033674): pre-B-cell leukemia transcription factor 1 [K09355]
  CEBPB (129021332): CCAAT/enhancer binding protein (C/EBP), beta [K10048]
  CH25H (129006172): (RefSeq) cholesterol 25-hydroxylase [K10223; EC 1.14.99.38]
  SIRT1 (129006724): (RefSeq) NAD-dependent protein deacetylase sirtuin-1 isoform X1 [K11411; EC 2.3.1.286]
  PTGS2 (129013985): (RefSeq) prostaglandin G/H synthase 2 [K11987; EC 1.14.99.1]
  ELMO1 (129041379): engulfment and cell motility protein 1 [K12366]
  129037979: serine/threonine-protein kinase Sgk1 isoform X1 [K13302; EC 2.7.11.1]
  TGFB1 (129021011): (RefSeq) transforming growth factor beta-1 proprotein isoform X2 [K13375]
  DOCK1 (129045209): dedicator of cytokinesis protein 1 [K13708]
  ATP8A2 (129011263): (RefSeq) phospholipid-transporting ATPase IB isoform X2 [K14802; EC 7.6.2.1]
  ATP8A1 (129034855): (RefSeq) phospholipid-transporting ATPase IA isoform X3 [K14802; EC 7.6.2.1]
  PLA2G6 (129023066): (RefSeq) 85/88 kDa calcium-independent phospholipase A2 isoform X1 [K16343; EC 3.1.1.4]
  THBS1 (129013959): thrombospondin 1 [K16857]
  MFGE8 (129014201): lactadherin [K17253]
  NFATC2 (129021828): nuclear factor of activated T-cells, cytoplasmic 2 [K17332]
  NFATC3 (129015662): nuclear factor of activated T-cells, cytoplasmic 3 [K17333]
  NFATC4 (129012614): nuclear factor of activated T-cells, cytoplasmic 4 [K17334]
  DNMT3A (129030052): (RefSeq) DNA (cytosine-5)-methyltransferase 3A isoform X1 [K17398; EC 2.1.1.37]
  STAB2 (129009876): stabilin-2 [K19013]
  STAB1 (129034262): stabilin-1 [K19020]
  ANO5 (129007824): anoctamin-5 [K19480]
  ANO3 (129008291): anoctamin-3 [K19498]
  ANO4 (129010325): anoctamin-4 [K19499]
  ANO6 (129009681): anoctamin-6 [K19500]
  ANO7 (129031223): anoctamin-7 [K19501]
  ANO9 (129007173): anoctamin-9 [K19503]
  CPT1B (129023118): (RefSeq) carnitine O-palmitoyltransferase 1, muscle isoform isoform X1 [K19523; EC 2.3.1.21]
  CPT1C (129020460): (RefSeq) palmitoyl thioesterase CPT1C isoform X1 [K19524; EC 2.3.1.21]
  AGER (129039447): receptor for advanced glycosylation end products [K19722]
  TGFBRAP1 (129030852): vacuolar protein sorting-associated protein 3 [K20177]
  VPS8 (129033060): vacuolar protein sorting-associated protein 8 [K20178]
  VPS11 (129009025): vacuolar protein sorting-associated protein 11 [K20179]
  VPS16 (129021364): vacuolar protein sorting-associated protein 16 [K20180]
  VPS18 (129013703): vacuolar protein sorting-associated protein 18 [K20181]
  VPS33A (129009250): vacuolar protein sorting-associated protein 33A [K20182]
  VPS39 (129014598): Vam6/Vps39-like protein vacuolar protein sorting-associated protein 39 [K20183]
  VPS41 (129040348): vacuolar protein sorting-associated protein 41 [K20184]
  HAVCR2 (129036838): hepatitis A virus cellular receptor 2 [K20414]
  GULP1 (129031777): PTB domain-containing engulfment adapter protein 1 [K23285]
  SLC66A1 (129045219): (RefSeq) lysosomal amino acid transporter 1 homolog isoform X2 [K23678]
  MEGF11 (129014347): multiple epidermal growth factor-like domains protein 10/11 [K24068]
  MEGF10 (129037388): multiple epidermal growth factor-like domains protein 10/11 [K24068]
  SCARF1 (129018258): scavenger receptor class F member 1 [K24318]
  XKR7 (129021574): XK-related protein 4/6/7 [K26811]
  XKR6 (129042285): XK-related protein 4/6/7 [K26811]
  XKR4 (129042652): XK-related protein 4/6/7 [K26811]
  XKR9 (129042314): XK-related protein 9 [K26814]
  ATP11A (129011810): (RefSeq) phospholipid-transporting ATPase IH isoform X4 [K26934; EC 7.6.2.1]
  ATP11C (129024437): (RefSeq) phospholipid-transporting ATPase IG isoform X4 [K26934; EC 7.6.2.1]
  ATP11B (129032557): (RefSeq) phospholipid-transporting ATPase IF isoform X1 [K26934; EC 7.6.2.1]
  CDC50B (129013332): cell cycle control protein 50 [K26935]
  129033869: cell cycle control protein 50 [K26935]
  CDC50A (129039381): cell cycle control protein 50 [K26935]
  TIMD4 (129036792): T-cell immunoglobulin and mucin domain-containing protein 4 [K26936]

Name of this pathway: Efferocytosis - Pongo pygmaeus (Bornean orangutan)
KEGG pathway ppyg04148
Class: Cellular Processes > Transport and catabolism
